Protein lipoylation via exogenous pathway in Aotus nancymaae

Class: Protein modification. Proteins placed by automatic annotation (unreviewed entries).

Sub-pathway: protein N(6)-(lipoyl)lysine from lipoate
Step 2 of 2: lipoyl amidotransferase (EC 2.3.1.200). Genes: ENSANAG00000019344.1 (A0A2K5C2L1)
  N(6)-[(R)-lipoyl]-L-lysyl-[glycine-cleavage complex H protein] + L-lysyl-[lipoyl-carrier protein] = L-lysyl-[glycine-cleavage complex H protein] + N(6)-[(R)-lipoyl]-L-lysyl-[lipoyl-carrier protein] [RHEA:16413]
  (R)-lipoyl-5'-AMP + L-lysyl-[lipoyl-carrier protein] = N(6)-[(R)-lipoyl]-L-lysyl-[lipoyl-carrier protein] + AMP + 2 H(+) [RHEA:20473]
